LPS lipid A biosynthesis in Photorhabdus thracensis

Class: Bacterial outer membrane biogenesis. Proteins placed by automatic annotation (unreviewed entries).

Member: UDP-N-acetylglucosamine diphosphorylase (EC 2.7.7.23); glucosamine-1-phosphate N-acetyltransferase (EC 2.3.1.157). Genes: glmU (VY86_08075, A0A0F7LL33)
  N-acetyl-alpha-D-glucosamine 1-phosphate + UTP + H(+) = UDP-N-acetyl-alpha-D-glucosamine + diphosphate [RHEA:13509]
  alpha-D-glucosamine 1-phosphate + acetyl-CoA = N-acetyl-alpha-D-glucosamine 1-phosphate + CoA + H(+) [RHEA:13725]
